Pathway: beta-Alanine metabolism - Thermococcus pacificus
KEGG pathway tpaf00410
Organism: Thermococcus pacificus (Prokaryotes > Archaea > Methanobacteriota > Thermococcus)
Projected from a reference pathway through KEGG orthologs, so not all of it need apply to this organism.
Class: Metabolism > Metabolism of other amino acids

Reactions:
  beta-Alanine <=> 3-Oxopropanoate. beta-Alanine + 2-Oxoglutarate <=> 3-Oxopropanoate + L-Glutamate (R00908, EC 2.6.1.19). Catalysed by 4-aminobutyrate aminotransferase: A3L08_01845, A3L08_02450, A3L08_06150.
  beta-Alanine => D-4'-Phosphopantothenate. ATP + (R)-4-Phosphopantoate + beta-Alanine <=> AMP + Diphosphate + D-4'-Phosphopantothenate (R09379, EC 6.3.2.36). Catalysed by 4-phosphopantoate---beta-alanine ligase: A3L08_00770.
  L-Aspartate => beta-Alanine. L-Aspartate <=> beta-Alanine + CO2 (R00489, EC 4.1.1.11). Catalysed by tyrosine decarboxylase / aspartate 1-decarboxylase: A3L08_02375.
